Organism: Rattus norvegicus (translated from human by orthology)

Regulation collected from pathway and interaction resources:
Aurkb (Aurora kinase B) inhibits [this gene product] [HPRD, PhosphoSite, SIGNOR, Sparser, iPTMnet, phosphoELM; PMID 20471944, 29623276]
Plk1 acts on [this gene product] [PhosphoSite; PMID 24363448]
Signalling regulators without a cited paper, each acts on [this gene product]: Ttk [KEGG-MEDICUS, iPTMnet]
Binding partners, no direction known: A0A8I5ZPT0 [HINT, Lit-BM-17; PMID 23334297, 26496610, 33961781, 26186194]; A0A8I6ADJ6 [HINT, HPRD; PMID 23334297, 26496610, 33961781, 38459127, 15502821]; F1M3N2 [HINT, Lit-BM-17; PMID 20231385, 21199919, 24530301, 26496610, 33961781, 38459127, 26186194]; Mis12 [HINT, HPRD, Lit-BM-17; PMID 23334297, 26496610, 35271311, 38459127, 15502821, 15371340, 20360068, 21199919]; Ndc80 [HINT, Lit-BM-17; PMID 21199919, 26496610, 33961781]; Ppp1ca [HINT, HPRD, IntAct, Lit-BM-17, SPIKE; PMID 19389623, 30100357, 33961781, 15231748, 26186194]; Ppp1cc [HINT, IntAct; PMID 20231380, 33961781]; Spc25 [HINT, Lit-BM-17; PMID 23334297, 26496610, 33961781, 26186194]; Zwint [HINT, Lit-BM-17, SPIKE; PMID 17981135, 21199919, 26496610, 33961781, 38459127, 15824131, 20360068, 26186194, 17145710]

Target: Knl1
Identifier: D3Z896